Heme O biosynthesis in Agrobacterium bohemicum

Class: Porphyrin-containing compound metabolism. Proteins placed by automatic annotation (unreviewed entries).

Sub-pathway: heme O from protoheme
Step 1 of 1: heme o synthase (EC 2.5.1.141). Genes: ctaB (ATO67_16185, A0A135P936)
  heme b + (2E,6E)-farnesyl diphosphate + H2O = Fe(II)-heme o + diphosphate [RHEA:28070]
